Polypeptide chain elongation in Bordetella pertussis 18323

Class: Protein biosynthesis. Proteins placed by automatic annotation (unreviewed entries).

Other members. Genes: efp (BN118_1019, A0A0U1RN82)
